A KEGG organism pathway
Organism: Microbacterium maritypicum (Prokaryotes > Bacteria > Actinomycetota > Microbacterium)
Derived from the reference map by orthology, which does not show that the pathway is active here.

[Genes]
- NMQ05_02420: acyl-CoA dehydrogenase family protein [K00232; EC 1.3.3.6]
- NMQ05_04965: long-chain-fatty-acid--CoA ligase [K01897; EC 6.2.1.3]
- NMQ05_07095: AMP-dependent synthetase/ligase [K01897; EC 6.2.1.3]
- NMQ05_09495: long-chain-fatty-acid--CoA ligase [K01897; EC 6.2.1.3]
- NMQ05_17070: AMP-dependent synthetase/ligase [K01897; EC 6.2.1.3]
- nudC (NMQ05_11650): NAD(+) diphosphatase [K03426; EC 3.6.1.22]
- NMQ05_08480: FAD-binding oxidoreductase [K00803; EC 2.5.1.26]
- NMQ05_12375: FAD-binding oxidoreductase [K00803; EC 2.5.1.26]
- NMQ05_05555: NADP-dependent isocitrate dehydrogenase [K00031; EC 1.1.1.42]
- NMQ05_17620: catalase [K03781; EC 1.11.1.6]
- NMQ05_01835: superoxide dismutase [K04564; EC 1.15.1.1]
- NMQ05_07460: superoxide dismutase [K04564; EC 1.15.1.1]

This pathway is Peroxisome - Microbacterium maritypicum.
KEGG pathway mliq04146
Class: Cellular Processes > Transport and catabolism
